Pathway: Teichoic acid biosynthesis - Paenibacillus kyungheensis
KEGG pathway pka00552
Organism: Paenibacillus kyungheensis (Prokaryotes > Bacteria > Bacilli > Paenibacillus)
Projected from a reference pathway through KEGG orthologs, so not all of it need apply to this organism.
Only part of this genome's gene assignments is listed here.
Class: Metabolism > Glycan biosynthesis and metabolism

Teichoic acids (TAs) are a class of cell surface glycopolymers found in the cell wall of Gram-positive bacteria. They are anionic polymers consisting of glycerol phosphate (GroP) or ribitol phosphate (RboP) repeat units linked by phosphodiester bonds. There are two types of teichoic acids: wall teichoic acid (WTA), which is attached to peptidoglycan by a disaccharide linkage unit, and lipoteichoic acid (LTA), which is attached to the plasma membrane by the Glc-DAG anchor. The repat units of both WTA and LTA may further be modified by glycosyl residues and/or D-alanine esters, generating structural variations.

Reactions
di-trans,poly-cis-Undecaprenyl diphosphate => di-trans,poly-cis-Undecaprenyl phosphate. di-trans,poly-cis-Undecaprenyl diphosphate + H2O <=> di-trans,poly-cis-Undecaprenyl phosphate + Orthophosphate (R05627, EC 3.6.1.27). Catalysed by undecaprenyl-diphosphatase: bacA (PQ456_20750); undecaprenyl-diphosphatase: PQ456_06530, PQ456_10375.
UDP-N-acetyl-D-glucosamine + di-trans,poly-cis-Undecaprenyl phosphate => N-Acetyl-alpha-D-glucosaminyl-diphospho-ditrans,octacis-undecaprenol. UDP-N-acetyl-D-glucosamine + di-trans,poly-cis-Undecaprenyl phosphate <=> N-Acetyl-alpha-D-glucosaminyl-diphospho-ditrans,octacis-undecaprenol + UMP (R12859, EC 2.7.8.33). Catalysed by UDP-GlcNAc:undecaprenyl-phosphate/decaprenyl-phosphate GlcNAc-1-phosphate transferase: PQ456_19930.
N-Acetyl-alpha-D-glucosaminyl-diphospho-ditrans,octacis-undecaprenol + UDP-N-acetyl-D-mannosamine => N-Acetyl-beta-D-mannosaminyl-(1->4)-N-acetyl-alpha-D-glucosaminyl-diphospho-ditrans,octacis-undecaprenol. UDP-N-acetyl-D-mannosamine + N-Acetyl-alpha-D-glucosaminyl-diphospho-ditrans,octacis-undecaprenol <=> N-Acetyl-beta-D-mannosaminyl-(1->4)-N-acetyl-alpha-D-glucosaminyl-diphospho-ditrans,octacis-undecaprenol + UDP (R06129, EC 2.4.1.187). Catalysed by N-acetylglucosaminyldiphosphoundecaprenol N-acetyl-beta-D-mannosaminyltransferase: PQ456_19935.
UDP-D-glucose + 1,2-Diacyl-sn-glycerol => beta-Glc-DAG. UDP-D-glucose + 1,2-Diacyl-sn-glycerol <=> UDP + beta-Glc-DAG (R12898, EC 2.4.1.315). Catalysed by processive 1,2-diacylglycerol beta-glucosyltransferase: PQ456_02465, PQ456_06525.
UDP-D-glucose + beta-Glc-DAG => Glc2-DAG. UDP-D-glucose + beta-Glc-DAG <=> UDP + Glc2-DAG (R12899, EC 2.4.1.315). Catalysed by processive 1,2-diacylglycerol beta-glucosyltransferase: PQ456_02465, PQ456_06525.
Phosphatidylglycerol + Glc2-DAG => GroP-Glc2DAG. Phosphatidylglycerol + Glc2-DAG <=> 1,2-Diacyl-sn-glycerol + GroP-Glc2DAG (R12900, EC 2.7.8.20). Catalysed by lipoteichoic acid synthase: PQ456_07645.
Phosphatidylglycerol + GroP-Glc2DAG => Polyglycerolphosphate lipoteichoic acid. n Phosphatidylglycerol + GroP-Glc2DAG <=> n 1,2-Diacyl-sn-glycerol + Polyglycerolphosphate lipoteichoic acid (R12901). Catalysed by lipoteichoic acid synthase: PQ456_07645.
Phosphatidylglycerol + GroP-Gal-Glc-DAG => Polyglycerolphosphate lipoteichoic acid. n Phosphatidylglycerol + GroP-Gal-Glc-DAG <=> n 1,2-Diacyl-sn-glycerol + Polyglycerolphosphate lipoteichoic acid (R12813). Catalysed by lipoteichoic acid synthase: PQ456_07645.
